MapMan bin: Vesicle trafficking > post-Golgi trafficking > coat protein recruiting > ARF-GTPase activation > class III ARF-GAP protein
Species: Durio zibethinus
Database: MapMan bin assignment (PLAZA 5.0)
Identifier: 22.3.2.3.3
Parent bin: Vesicle trafficking > post-Golgi trafficking > coat protein recruiting > ARF-GTPase activation

Genes assigned to this bin (2):
- Duzib192G0093
- Duzib235G0827
